Path2Models BMID000000140992: Lipoic acid metabolism
Organism: Haliangium ochraceum (strain DSM 14365 / JCM 11303 / SMP-2)
4 reactions and 2 genes.
The model assigns no subsystems; reactions are grouped by the KEGG pathway of their KEGG reaction, so a group may be only a fragment of its pathway. Arrows are two-way because the pipeline did not curate directions.

1. protein N6-(octanoyl)lysine:sulfur sulfurtransferase, EC 2.8.1.8
   2 5'-deoxyadenosine + 2 L-methionine zwitterion + a [lipoyl-carrier protein] N6-lipoyl-L-lysine <-> 2 S-adenosyl-L-methionine + Protein N6-(octanoyl)lysine + 2 a sulfur acceptor  (intracellular)
   Genes: Hoch_3704

2. octanoyl-[acp]:protein N6-octanoyltransferase, EC 2.3.1.181
   apoprotein + octanoyl-[acyl-carrier protein] <-> Protein N6-(octanoyl)lysine + holo-[acyl-carrier protein]  (intracellular)
   Genes: Hoch_6764

3. lipoyl-[acp]:protein N6-lipoyltransferase, EC 2.3.1.181
   holo-[acyl-carrier protein] + a [lipoyl-carrier protein] N6-lipoyl-L-lysine <-> Lipoyl-[acp] + apoprotein  (intracellular)
   Genes: Hoch_6764

4. octanoyl-[acp]:sulfur sulfurtransferase, EC 2.8.1.8
   2 5'-deoxyadenosine + 2 L-methionine zwitterion + Lipoyl-[acp] <-> 2 S-adenosyl-L-methionine + 2 a sulfur acceptor + octanoyl-[acyl-carrier protein]  (intracellular)
   Genes: Hoch_3704